Organism: Acer truncatum
Source: MapMan bin assignment (PLAZA 5.0)

Genes assigned to this bin (2):
- Atru.chr2.3749
- Atru.chr2.3763

MapMan bin: Cell wall organisation > sporopollenin > export > sporopollenin precursor exporter
Identifier: 21.8.2.1
Parent bin: Cell wall organisation > sporopollenin > export
